Organism: Brassica napus
Source: MapMan bin assignment (PLAZA 5.0)

Genes assigned to this bin (2):
- A02p03690
- C02p08510

MapMan bin: DNA damage response > nucleotide excision repair (NER) > global genome nucleotide excision repair (GG-NER) > DNA repair protein (XPC)
Identifier: 14.6.1.2
Parent bin: DNA damage response > nucleotide excision repair (NER) > global genome nucleotide excision repair (GG-NER)
